Protein export - Hymenobacter volaticus
KEGG pathway hvl03060
Organism: Hymenobacter volaticus (Prokaryotes > Bacteria > Bacteroidota > Hymenobacter)
Projected from a reference pathway through KEGG orthologs, so not all of it need apply to this organism.
Class: Genetic Information Processing > Folding, sorting and degradation

[Genes]
* secY (MUN86_19260): preprotein translocase subunit SecY [K03076]
* secE (MUN86_19430): preprotein translocase subunit SecE [K03073]
* secG (MUN86_12710): preprotein translocase subunit SecG [K03075]
* yajC (MUN86_21730): preprotein translocase subunit YajC [K03210]
* yidC (MUN86_16700): membrane protein insertase YidC [K03217]
* secA (MUN86_19100): preprotein translocase subunit SecA [K03070; EC 7.4.2.8]
* ffh (MUN86_08805): signal recognition particle protein [K03106; EC 3.6.5.4]
* ftsY (MUN86_00540): signal recognition particle-docking protein FtsY [K03110]
* MUN86_20255: twin-arginine translocase TatA/TatE family subunit [K03116]
* tatC (MUN86_22700): twin-arginine translocase subunit TatC [K03118]
* lepB (MUN86_16750): signal peptidase I [K03100; EC 3.4.21.89]
* MUN86_22915: lipoprotein signal peptidase [K03101; EC 3.4.23.36]
